Propanoate metabolism - Wolbachia sp. wRi
KEGG pathway wri00640
Organism: Wolbachia sp. wRi (Prokaryotes > Bacteria > Alphaproteobacteria > Wolbachia)
Genes are placed on KEGG's reference pathway by orthology. The organism may not use every step.
Class: Metabolism > Carbohydrate metabolism

## Reactions
Propanoyl-CoA => (S)-Methylmalonyl-CoA. ATP + Propanoyl-CoA + HCO3- <=> ADP + Orthophosphate + (S)-Methylmalonyl-CoA (R01859, EC 6.4.1.3). Catalysed by propionyl-CoA carboxylase alpha subunit: pccA (WRi_003110); propionyl-CoA carboxylase beta subunit: pccB (WRi_011300).
Enzyme N6-(dihydrolipoyl)lysine => Enzyme N6-(lipoyl)lysine. Enzyme N6-(dihydrolipoyl)lysine + NAD+ <=> Enzyme N6-(lipoyl)lysine + NADH + H+ (R07618, EC 1.8.1.4). Catalysed by dihydrolipoyl dehydrogenase: WRi_004760, WRi_007260.
Malonyl-CoA => Acetyl-CoA. Malonyl-CoA <=> Acetyl-CoA + CO2 (R00233, EC 4.1.1.9). Catalysed by malonyl-CoA decarboxylase: WRi_002960.
Succinate <=> Succinyl-CoA. ATP + Succinate + CoA <=> ADP + Orthophosphate + Succinyl-CoA (R00405, EC 6.2.1.5). Catalysed by succinyl-CoA synthetase alpha subunit: sucD (WRi_011870); succinyl-CoA synthetase beta subunit: sucC (WRi_011880).
